Organism: Fuscovulum blasticum DSM 2131. Proteins placed by automatic annotation (unreviewed entries).

Other members. Genes: nifB (C5F44_16360, A0A2T4J4P4), C5F44_05110 (A0A2T4JCV3), nifN (C5F44_05115, A0A2T4JCX1)

Pathway: Fe-Mo cofactor biosynthesis (cofactor biosynthesis) in Fuscovulum blasticum DSM 2131.
